# Tyrosine metabolism - Cupriavidus sp. USMAHM13
KEGG pathway ccup00350
Organism: Cupriavidus sp. USMAHM13 (Prokaryotes > Bacteria > Betaproteobacteria > Cupriavidus)
Derived from the reference map by orthology, which does not show that the pathway is active here.
Class: Metabolism > Amino acid metabolism

[Tyrosine degradation, tyrosine => homogentisate (module M00044, complete in this genome)]
1. L-Tyrosine <=> 3-(4-Hydroxyphenyl)pyruvate. L-Tyrosine + 2-Oxoglutarate <=> 3-(4-Hydroxyphenyl)pyruvate + L-Glutamate (R00734, EC 2.6.1.1, 2.6.1.57, 2.6.1.9). Catalysed by aspartate aminotransferase: BKK81_11080, BKK81_05735, BKK81_29235; histidinol-phosphate aminotransferase: BKK81_00125, BKK81_18490, BKK81_07055; aromatic-amino-acid transaminase: BKK81_08595, BKK81_32090.
2. 3-(4-Hydroxyphenyl)pyruvate => Homogentisate. 3-(4-Hydroxyphenyl)pyruvate + Oxygen <=> Homogentisate + CO2 (R02521, EC 1.13.11.27). Catalysed by 4-hydroxyphenylpyruvate dioxygenase: BKK81_18780, BKK81_32080.
3. Homogentisate => 4-Maleylacetoacetate. Homogentisate + Oxygen <=> 4-Maleylacetoacetate (R02519, EC 1.13.11.5). Catalysed by homogentisate 1,2-dioxygenase: BKK81_28625.
4. 4-Maleylacetoacetate <=> 4-Fumarylacetoacetate (R03181, EC 5.2.1.2). Catalysed by maleylacetoacetate isomerase: BKK81_04190, BKK81_09160.
5. 4-Fumarylacetoacetate => Acetoacetate + Fumarate. Acetoacetate + Fumarate <=> 4-Fumarylacetoacetate + H2O (R01364, EC 3.7.1.2). Catalysed by fumarylacetoacetase: BKK81_28630, BKK81_31920; fumarylacetoacetate (FAA) hydrolase: BKK81_03085.

[Homoprotocatechuate degradation, homoprotocatechuate => 2-oxohept-3-enedioate (module M00533, complete in this genome)]
1. 3,4-Dihydroxyphenylacetate <=> 2-Hydroxy-5-carboxymethylmuconate semialdehyde. 3,4-Dihydroxyphenylacetate + Oxygen <=> 2-Hydroxy-5-carboxymethylmuconate semialdehyde (R03303, EC 1.13.11.15). Catalysed by 3,4-dihydroxyphenylacetate 2,3-dioxygenase: BKK81_27585.
2. 2-Hydroxy-5-carboxymethylmuconate semialdehyde <=> 5-Carboxymethyl-2-hydroxymuconate. 2-Hydroxy-5-carboxymethylmuconate semialdehyde + NAD+ + H2O <=> 5-Carboxymethyl-2-hydroxymuconate + NADH + H+ (R04418, EC 1.2.1.60). Catalysed by 5-carboxymethyl-2-hydroxymuconic-semialdehyde dehydrogenase: BKK81_27580.
3. 5-Carboxymethyl-2-hydroxymuconate <=> 5-Carboxy-2-oxohept-3-enedioate (R04379, EC 5.3.3.10). Catalysed by 5-carboxymethyl-2-hydroxymuconate isomerase: BKK81_18325, BKK81_30330, BKK81_27590.
4. 5-Carboxy-2-oxohept-3-enedioate => 2-Hydroxyhepta-2,4-dienedioate. 5-Carboxy-2-oxohept-3-enedioate <=> 2-Hydroxyhepta-2,4-dienedioate + CO2 (R04380, EC 4.1.1.68). Catalysed by 5-oxopent-3-ene-1,2,5-tricarboxylate decarboxylase / 2-hydroxyhepta-2,4-diene-1,7-dioate isomerase: BKK81_27570, BKK81_27575.
5. 2-Hydroxyhepta-2,4-dienedioate <=> 2-Oxohept-3-enedioate. 2-Oxohept-3-enedioate <=> 2-Hydroxyhepta-2,4-dienedioate (R04134, EC 5.3.3.-). Catalysed by 5-oxopent-3-ene-1,2,5-tricarboxylate decarboxylase / 2-hydroxyhepta-2,4-diene-1,7-dioate isomerase: BKK81_27570, BKK81_27575.

[Further reactions]
  3,4-Dihydroxyphenylacetaldehyde => 3,4-Dihydroxyphenylacetate. 3,4-Dihydroxyphenylacetaldehyde + NAD+ + H2O <=> 3,4-Dihydroxyphenylacetate + NADH + H+ (R03300, EC 1.2.1.39). Catalysed by phenylacetaldehyde dehydrogenase: BKK81_18970.
  4-Hydroxyphenylacetaldehyde <=> 4-Hydroxyphenylacetate. 4-Hydroxyphenylacetaldehyde + NAD+ + H2O <=> 4-Hydroxyphenylacetate + NADH + H+ (R02695, EC 1.2.1.39). Catalysed by phenylacetaldehyde dehydrogenase: BKK81_18970.
  2,5-Dihydroxybenzoate => Maleylpyruvate. 2,5-Dihydroxybenzoate + Oxygen <=> Maleylpyruvate (R02656, EC 1.13.11.4). Catalysed by gentisate 1,2-dioxygenase: BKK81_09150, BKK81_20100.
  3-Fumarylpyruvate => Pyruvate + Fumarate. 3-Fumarylpyruvate + H2O <=> Fumarate + Pyruvate (R01085, EC 3.7.1.20). Catalysed by fumarylpyruvate hydrolase: BKK81_09155, BKK81_20000, BKK81_04185.
  4-Hydroxyphenylacetaldehyde => 4-Hydroxyphenylethanol. 4-Hydroxyphenylethanol + NAD+ <=> 4-Hydroxyphenylacetaldehyde + NADH + H+ (R04304, EC 1.1.1.90). Catalysed by aryl-alcohol dehydrogenase: BKK81_31240.
  2-Hydroxyhepta-2,4-dienedioate => 2,4-Dihydroxyhept-2-enedioate. 2-Hydroxyhepta-2,4-dienedioate + H2O <=> 2,4-Dihydroxyhept-2-enedioate (R06897, EC 4.2.1.-). Catalysed by 2-oxo-hept-3-ene-1,7-dioate hydratase: BKK81_27595.
  2,4-Dihydroxyhept-2-enedioate => Succinate semialdehyde. Succinate semialdehyde + Pyruvate <=> 2,4-Dihydroxyhept-2-enedioate (R01647, EC 4.1.2.52). Catalysed by 4-hydroxy-2-oxoheptanedioate aldolase: BKK81_20935, BKK81_27600.
  Succinate semialdehyde => Succinate. Succinate semialdehyde + NAD+ + H2O <=> Succinate + NADH + H+ (R00713, EC 1.2.1.16). Catalysed by succinate-semialdehyde dehydrogenase / glutarate-semialdehyde dehydrogenase: gabD (BKK81_20930), BKK81_19680, BKK81_24165, gabD (BKK81_31875), gabD (BKK81_21925), gabD (BKK81_20550), gabD (BKK81_24825).
  Succinate semialdehyde => Succinate. Succinate semialdehyde + NADP+ + H2O <=> Succinate + NADPH + H+ (R00714, EC 1.2.1.16, 1.2.1.79). Catalysed by succinate-semialdehyde dehydrogenase / glutarate-semialdehyde dehydrogenase: gabD, BKK81_19680, BKK81_24165.
  2-Oxohept-3-enedioate => 2,4-Dihydroxyhept-2-enedioate. 2-Oxohept-3-enedioate + H2O <=> 2,4-Dihydroxyhept-2-enedioate (R04132, EC 4.2.1.-). Catalysed by 2-oxo-hept-3-ene-1,7-dioate hydratase: BKK81_27595.
  (R)-3-(4-Hydroxyphenyl)lactate <=> 3-(4-Hydroxyphenyl)pyruvate. (R)-3-(4-Hydroxyphenyl)lactate + NAD+ <=> 3-(4-Hydroxyphenyl)pyruvate + NADH + H+ (R03337, EC 1.1.1.237). Catalysed by hydroxycarboxylate dehydrogenase B: BKK81_30325.
  (R)-3-(4-Hydroxyphenyl)lactate <=> 3-(4-Hydroxyphenyl)pyruvate. (R)-3-(4-Hydroxyphenyl)lactate + NADP+ <=> 3-(4-Hydroxyphenyl)pyruvate + NADPH + H+ (R03339, EC 1.1.1.237). Catalysed by hydroxycarboxylate dehydrogenase B: BKK81_30325.
  3,4-Dihydroxyphenylethyleneglycol <=> 3,4-Dihydroxymandelaldehyde. 3,4-Dihydroxyphenylethyleneglycol + NAD+ <=> 3,4-Dihydroxymandelaldehyde + NADH + H+ (R04880, EC 1.1.1.1). Catalysed by S-(hydroxymethyl)glutathione dehydrogenase / alcohol dehydrogenase: BKK81_23435, BKK81_30895, BKK81_32790; alcohol dehydrogenase, propanol-preferring: BKK81_25205, BKK81_14410.

[Modules complete in this genome]
  Tyrosine degradation, tyrosine => homogentisate (M00044)
  Homoprotocatechuate degradation, homoprotocatechuate => 2-oxohept-3-enedioate (M00533)
